PpGpp biosynthesis in Thiomicrorhabdus xiamenensis

Class: Purine metabolism. Proteins placed by automatic annotation (unreviewed entries).

Sub-pathway: ppGpp from GDP
Step 1 of 1: guanosine-3',5'-bis(diphosphate) 3'-diphosphatase (EC 3.1.7.2). Genes: HQN79_11705 (A0A7D4NRU3)
  guanosine 3',5'-bis(diphosphate) + H2O = GDP + diphosphate + H(+) [RHEA:14253]
